Organism: Rattus norvegicus (translated from human by orthology)

Regulation collected from pathway and interaction resources:
1. Ubr5 inhibits [this gene product] [BioGRID, DOMINO, ELM, HINT, HPRD, IntAct, Lit-BM-17, SIGNOR, SPIKE; PMID 16601676, 26224628, 14685257, 20096703, 21726813]
2. Binding partners, no direction known: A6IVB9 [HINT, HuRI, IntAct; PMID 33961781, 32296183]

Target: Paip2
Identifier: Q6AXZ0
Protein name: Polyadenylate-binding protein-interacting protein 2